Regulon: orange1.1g018107m.g targets
Species: Citrus sinensis
Database: PlantRegMap
Method: promoter scan with the factor's binding motif, no further support

Genes with the motif in their promoter (361):
orange1.1g000024m.g, orange1.1g000459m.g, orange1.1g000630m.g, orange1.1g000866m.g, orange1.1g000874m.g, orange1.1g001057m.g, orange1.1g001349m.g, orange1.1g001557m.g, orange1.1g001863m.g, orange1.1g002380m.g, orange1.1g002463m.g, orange1.1g002663m.g, orange1.1g002950m.g, orange1.1g003056m.g, orange1.1g003266m.g, orange1.1g003416m.g, orange1.1g003417m.g, orange1.1g003458m.g, orange1.1g003500m.g, orange1.1g003534m.g, orange1.1g003713m.g, orange1.1g003798m.g, orange1.1g003994m.g, orange1.1g004032m.g, orange1.1g004850m.g,
orange1.1g005136m.g, orange1.1g005156m.g, orange1.1g005257m.g, orange1.1g005300m.g, orange1.1g005370m.g, orange1.1g005446m.g, orange1.1g005824m.g, orange1.1g006255m.g, orange1.1g006282m.g, orange1.1g006381m.g, orange1.1g006461m.g, orange1.1g006771m.g, orange1.1g006976m.g, orange1.1g007313m.g, orange1.1g007985m.g, orange1.1g008113m.g, orange1.1g008182m.g, orange1.1g008233m.g, orange1.1g008528m.g, orange1.1g009246m.g, orange1.1g009278m.g, orange1.1g009431m.g, orange1.1g010117m.g, orange1.1g010278m.g, orange1.1g010606m.g,
orange1.1g010607m.g, orange1.1g010724m.g, orange1.1g010753m.g, orange1.1g011001m.g, orange1.1g011106m.g, orange1.1g011535m.g, orange1.1g011604m.g, orange1.1g011678m.g, orange1.1g011701m.g, orange1.1g011775m.g, orange1.1g011798m.g, orange1.1g011956m.g, orange1.1g012096m.g, orange1.1g012113m.g, orange1.1g012245m.g, orange1.1g012649m.g, orange1.1g012714m.g, orange1.1g012745m.g, orange1.1g012970m.g, orange1.1g013014m.g, orange1.1g013163m.g, orange1.1g013166m.g, orange1.1g013319m.g, orange1.1g014348m.g, orange1.1g014701m.g,
orange1.1g014748m.g, orange1.1g015143m.g, orange1.1g015695m.g, orange1.1g016003m.g, orange1.1g016091m.g, orange1.1g016237m.g, orange1.1g016540m.g, orange1.1g016677m.g, orange1.1g017010m.g, orange1.1g017205m.g, orange1.1g017208m.g, orange1.1g017523m.g, orange1.1g017694m.g, orange1.1g017811m.g, orange1.1g018146m.g, orange1.1g018157m.g, orange1.1g018966m.g, orange1.1g019384m.g, orange1.1g019416m.g, orange1.1g019418m.g, orange1.1g019546m.g, orange1.1g019829m.g, orange1.1g019841m.g, orange1.1g019846m.g, orange1.1g020298m.g,
orange1.1g020345m.g, orange1.1g020373m.g, orange1.1g020472m.g, orange1.1g020639m.g, orange1.1g020850m.g, orange1.1g020948m.g, orange1.1g021012m.g, orange1.1g021056m.g, orange1.1g021061m.g, orange1.1g021272m.g, orange1.1g021433m.g, orange1.1g021816m.g, orange1.1g021851m.g, orange1.1g022128m.g, orange1.1g022293m.g, orange1.1g022479m.g, orange1.1g022824m.g, orange1.1g023044m.g, orange1.1g023107m.g, orange1.1g023201m.g, orange1.1g023501m.g, orange1.1g023883m.g, orange1.1g024141m.g, orange1.1g024615m.g, orange1.1g024678m.g,
orange1.1g024745m.g, orange1.1g024807m.g, orange1.1g024847m.g, orange1.1g025114m.g, orange1.1g025388m.g, orange1.1g025436m.g, orange1.1g025493m.g, orange1.1g025979m.g, orange1.1g026118m.g, orange1.1g026346m.g, orange1.1g026609m.g, orange1.1g026833m.g, orange1.1g026954m.g, orange1.1g027134m.g, orange1.1g027186m.g, orange1.1g027291m.g, orange1.1g027335m.g, orange1.1g027364m.g, orange1.1g027384m.g, orange1.1g027596m.g, orange1.1g027685m.g, orange1.1g027708m.g, orange1.1g027907m.g, orange1.1g028442m.g, orange1.1g028463m.g,
orange1.1g028622m.g, orange1.1g028817m.g, orange1.1g029075m.g, orange1.1g029127m.g, orange1.1g029135m.g, orange1.1g029298m.g, orange1.1g029526m.g, orange1.1g029527m.g, orange1.1g029564m.g, orange1.1g029696m.g, orange1.1g029981m.g, orange1.1g030007m.g, orange1.1g030095m.g, orange1.1g030289m.g, orange1.1g030501m.g, orange1.1g030807m.g, orange1.1g030972m.g, orange1.1g031151m.g, orange1.1g031187m.g, orange1.1g031218m.g, orange1.1g031266m.g, orange1.1g031365m.g, orange1.1g031370m.g, orange1.1g031402m.g, orange1.1g031498m.g,
orange1.1g031602m.g, orange1.1g031731m.g, orange1.1g031856m.g, orange1.1g031931m.g, orange1.1g031937m.g, orange1.1g032000m.g, orange1.1g032067m.g, orange1.1g032332m.g, orange1.1g032338m.g, orange1.1g032433m.g, orange1.1g032685m.g, orange1.1g032701m.g, orange1.1g032729m.g, orange1.1g032972m.g, orange1.1g033257m.g, orange1.1g033717m.g, orange1.1g033744m.g, orange1.1g033758m.g, orange1.1g033949m.g, orange1.1g034246m.g, orange1.1g034308m.g, orange1.1g034543m.g, orange1.1g034844m.g, orange1.1g035168m.g, orange1.1g035278m.g,
orange1.1g035322m.g, orange1.1g035437m.g, orange1.1g035448m.g, orange1.1g035593m.g, orange1.1g035623m.g, orange1.1g035642m.g, orange1.1g035643m.g, orange1.1g035741m.g, orange1.1g035826m.g, orange1.1g035986m.g, orange1.1g036086m.g, orange1.1g036208m.g, orange1.1g036228m.g, orange1.1g036263m.g, orange1.1g036435m.g, orange1.1g036525m.g, orange1.1g036543m.g, orange1.1g036614m.g, orange1.1g036649m.g, orange1.1g036789m.g, orange1.1g036891m.g, orange1.1g036916m.g, orange1.1g036945m.g, orange1.1g036970m.g, orange1.1g037011m.g,
orange1.1g037162m.g, orange1.1g037247m.g, orange1.1g037268m.g, orange1.1g037384m.g, orange1.1g037456m.g, orange1.1g037704m.g, orange1.1g037834m.g, orange1.1g038071m.g, orange1.1g038350m.g, orange1.1g038625m.g, orange1.1g038894m.g, orange1.1g039062m.g, orange1.1g039104m.g, orange1.1g039120m.g, orange1.1g039169m.g, orange1.1g039205m.g, orange1.1g039231m.g, orange1.1g039300m.g, orange1.1g039463m.g, orange1.1g039473m.g, orange1.1g039645m.g, orange1.1g039720m.g, orange1.1g039865m.g, orange1.1g039953m.g, orange1.1g040029m.g,
orange1.1g040208m.g, orange1.1g040318m.g, orange1.1g040427m.g, orange1.1g040560m.g, orange1.1g040589m.g, orange1.1g040646m.g, orange1.1g040648m.g, orange1.1g040673m.g, orange1.1g040683m.g, orange1.1g040739m.g, orange1.1g040780m.g, orange1.1g040888m.g, orange1.1g040999m.g, orange1.1g041028m.g, orange1.1g041036m.g, orange1.1g041089m.g, orange1.1g041102m.g, orange1.1g041111m.g, orange1.1g041424m.g, orange1.1g041446m.g, orange1.1g041521m.g, orange1.1g041524m.g, orange1.1g041542m.g, orange1.1g041720m.g, orange1.1g041802m.g,
orange1.1g041815m.g, orange1.1g041845m.g, orange1.1g041898m.g, orange1.1g042037m.g, orange1.1g042080m.g, orange1.1g042200m.g, orange1.1g042227m.g, orange1.1g042421m.g, orange1.1g042542m.g, orange1.1g042617m.g, orange1.1g042760m.g, orange1.1g042820m.g, orange1.1g042906m.g, orange1.1g043105m.g, orange1.1g043137m.g, orange1.1g043169m.g, orange1.1g043523m.g, orange1.1g043629m.g, orange1.1g043702m.g, orange1.1g043738m.g, orange1.1g043753m.g, orange1.1g043761m.g, orange1.1g043825m.g, orange1.1g043853m.g, orange1.1g043923m.g,
orange1.1g043980m.g, orange1.1g044080m.g, orange1.1g044098m.g, orange1.1g044144m.g, orange1.1g044190m.g, orange1.1g044245m.g, orange1.1g044343m.g, orange1.1g044405m.g, orange1.1g044450m.g, orange1.1g044480m.g, orange1.1g044552m.g, orange1.1g044553m.g, orange1.1g044554m.g, orange1.1g044703m.g, orange1.1g044852m.g, orange1.1g044888m.g, orange1.1g044920m.g, orange1.1g044934m.g, orange1.1g045005m.g, orange1.1g045051m.g, orange1.1g045216m.g, orange1.1g045378m.g, orange1.1g045418m.g, orange1.1g045611m.g, orange1.1g045665m.g,
orange1.1g045687m.g, orange1.1g045751m.g, orange1.1g045760m.g, orange1.1g045808m.g, orange1.1g045851m.g, orange1.1g045963m.g, orange1.1g045987m.g, orange1.1g046049m.g, orange1.1g046078m.g, orange1.1g046166m.g, orange1.1g046214m.g, orange1.1g046217m.g, orange1.1g046354m.g, orange1.1g046479m.g, orange1.1g046482m.g, orange1.1g046522m.g, orange1.1g046597m.g, orange1.1g046770m.g, orange1.1g046909m.g, orange1.1g046935m.g, orange1.1g047021m.g, orange1.1g047060m.g, orange1.1g047288m.g, orange1.1g047685m.g, orange1.1g047849m.g,
orange1.1g047857m.g, orange1.1g048158m.g, orange1.1g048165m.g, orange1.1g048246m.g, orange1.1g048504m.g, orange1.1g048612m.g, orange1.1g048649m.g, orange1.1g048670m.g, orange1.1g048740m.g, orange1.1g048745m.g, orange1.1g048775m.g
